Organism: Pseudoxanthomonas wuyuanensis. Proteins placed by automatic annotation (unreviewed entries).

Sub-pathway: AMP from ADP
Step 1 of 1: adenylate kinase (EC 2.7.4.3). Genes: adk (SAMN06296416_102237, A0A286D375)
  AMP + ATP = 2 ADP [RHEA:12973]

Sub-pathway: AMP from adenine
Step 1 of 1: adenine phosphoribosyltransferase (EC 2.4.2.7). Genes: apt (SAMN06296416_102201, A0A286D315)
  AMP + diphosphate = 5-phospho-alpha-D-ribose 1-diphosphate + adenine [RHEA:16609]

Pathway: AMP biosynthesis via salvage pathway (purine metabolism) in Pseudoxanthomonas wuyuanensis.
